Lipid metabolism > fatty acid biosynthesis > mitochondrial fatty acid synthase (mtFAS) system
Zostera marina, MapMan bin assignment (PLAZA 5.0)

Identifier: 5.1.5
Parent bin: Lipid metabolism > fatty acid biosynthesis
Child terms with annotated genes: Lipid metabolism > fatty acid biosynthesis > mitochondrial fatty acid synthase (mtFAS) system > acyl carrier protein (mtACP) (1); Lipid metabolism > fatty acid biosynthesis > mitochondrial fatty acid synthase (mtFAS) system > phosphopantetheinyl transferase (mtPPT) (2); Lipid metabolism > fatty acid biosynthesis > mitochondrial fatty acid synthase (mtFAS) system > malonyl-CoA synthetase (mtMCS) (1); Lipid metabolism > fatty acid biosynthesis > mitochondrial fatty acid synthase (mtFAS) system > malonyl-CoA:ACP transacylase (MCAT) (2); Lipid metabolism > fatty acid biosynthesis > mitochondrial fatty acid synthase (mtFAS) system > ketoacyl-ACP synthase (mtKAS) (1); Lipid metabolism > fatty acid biosynthesis > mitochondrial fatty acid synthase (mtFAS) system > hydroxyacyl-ACP dehydratase (mtHD) (1); Lipid metabolism > fatty acid biosynthesis > mitochondrial fatty acid synthase (mtFAS) system > enoyl-ACP reductase (mtER) (1)

Lipid metabolism > fatty acid biosynthesis > mitochondrial fatty acid synthase (mtFAS) system > acyl carrier protein (mtACP) (1):
Zosma04g20710

Lipid metabolism > fatty acid biosynthesis > mitochondrial fatty acid synthase (mtFAS) system > phosphopantetheinyl transferase (mtPPT) (2):
Zosma113g00010 Zosma877g00010

Lipid metabolism > fatty acid biosynthesis > mitochondrial fatty acid synthase (mtFAS) system > malonyl-CoA synthetase (mtMCS) (1):
Zosma05g03960

Lipid metabolism > fatty acid biosynthesis > mitochondrial fatty acid synthase (mtFAS) system > malonyl-CoA:ACP transacylase (MCAT) (2):
Zosma07g01290, Zosma01g17840

Lipid metabolism > fatty acid biosynthesis > mitochondrial fatty acid synthase (mtFAS) system > ketoacyl-ACP synthase (mtKAS) (1):
Zosma03g08860

Lipid metabolism > fatty acid biosynthesis > mitochondrial fatty acid synthase (mtFAS) system > hydroxyacyl-ACP dehydratase (mtHD) (1):
Zosma01g24600

Lipid metabolism > fatty acid biosynthesis > mitochondrial fatty acid synthase (mtFAS) system > enoyl-ACP reductase (mtER) (1):
Zosma02g00710
